Tetrahydrofolate interconversion in Xanthomonas campestris pv. campestris str. ATCC 33913

Class: One-carbon metabolism. Proteins placed by automatic annotation (unreviewed entries).

Member: methylenetetrahydrofolate reductase (NADH) (EC 1.5.1.54); methylenetetrahydrofolate reductase [NAD(P)H] (EC 1.5.1.20). Genes: metF (XCC0739, Q8PCI7), metF (XCC0314, Q8PDM1)
  (6S)-5-methyl-5,6,7,8-tetrahydrofolate + NAD(+) = (6R)-5,10-methylene-5,6,7,8-tetrahydrofolate + NADH + H(+) [RHEA:19821]
